Organism: Marivivens niveibacter. Proteins placed by automatic annotation (unreviewed entries).

Sub-pathway: 2-dehydro-3-deoxy-D-gluconate from pectin
Step 4 of 5: 5-dehydro-4-deoxy-D-glucuronate isomerase (EC 5.3.1.17). Genes: kduI (BVC71_13050, A0A251WVF5)
  5-dehydro-4-deoxy-D-glucuronate = 3-deoxy-D-glycero-2,5-hexodiulosonate [RHEA:23896]

Pathway: pectin degradation (glycan metabolism) in Marivivens niveibacter.
